# Redox homeostasis > glutathione-based redox regulation > glutathione degradation

Organism: Punica granatum
Source: MapMan bin assignment (PLAZA 5.0)

Redox homeostasis > glutathione-based redox regulation > glutathione degradation > gamma-glutamyl cyclotransferase (3):
- PGR044G0685
- PGR084G0006
- PGR142G0571

Redox homeostasis > glutathione-based redox regulation > glutathione degradation > oxoprolinase (2):
PGR120G0003, PGR142G3997

Redox homeostasis > glutathione-based redox regulation > glutathione degradation > deaminated-glutathione amidase (1):
- PGR142G1002

Identifier: 10.3.2
Parent bin: Redox homeostasis > glutathione-based redox regulation
Child terms with annotated genes: Redox homeostasis > glutathione-based redox regulation > glutathione degradation > gamma-glutamyl cyclotransferase (3); Redox homeostasis > glutathione-based redox regulation > glutathione degradation > oxoprolinase (2); Redox homeostasis > glutathione-based redox regulation > glutathione degradation > deaminated-glutathione amidase (1)
